# Terpenoid backbone biosynthesis - Labrenzia sp. THAF35
KEGG pathway labt00900
Organism: Labrenzia sp. THAF35 (Prokaryotes > Bacteria > Alphaproteobacteria > Labrenzia)
The steps and any description are KEGG's general ones. This genome's genes are matched to them by orthology.
Class: Metabolism > Metabolism of terpenoids and polyketides

Terpenoids, also known as isoprenoids, are a large class of natural products consisting of isoprene (C5) units. There are two biosynthetic pathways, the mevalonate pathway and the non-mevalonate pathway or the MEP/DOXP pathway, for the terpenoid building blocks: isopentenyl diphosphate (IPP) and dimethylallyl diphosphate (DMAPP). The action of prenyltransferases then generates higher-order building blocks: geranyl diphosphate (GPP), farsenyl diphosphate (FPP), and geranylgeranyl diphosphate (GGPP), which are the precursors of monoterpenoids (C10), sesquiterpenoids (C15), and diterpenoids (C20), respectively. Condensation of these building blocks gives rise to the precursors of sterols (C30) and carotenoids (C40). The MEP/DOXP pathway is absent in higher animals and fungi, but in green plants the MEP/DOXP and mevalonate pathways co-exist in separate cellular compartments. The MEP/DOXP pathway, operating in the plastids, is responsible for the formation of essential oil monoterpenes and linalyl acetate, some sesquiterpenes, diterpenes, and carotenoids and phytol. The mevalonate pathway, operating in the cytosol, gives rise to triterpenes, sterols, and most sesquiterpenes.

C5 isoprenoid biosynthesis, non-mevalonate pathway (module M00096, partly present):
1) D-Glyceraldehyde 3-phosphate + Pyruvate <=> 1-Deoxy-D-xylulose 5-phosphate. Pyruvate + D-Glyceraldehyde 3-phosphate <=> 1-Deoxy-D-xylulose 5-phosphate + CO2 (R05636, EC 2.2.1.7). Catalysed by 1-deoxy-D-xylulose-5-phosphate synthase: dxs (FIU93_28645).
2) 1-Deoxy-D-xylulose 5-phosphate => 2-C-Methyl-D-erythritol 4-phosphate. 2-C-Methyl-D-erythritol 4-phosphate + NADP+ <=> 1-Deoxy-D-xylulose 5-phosphate + NADPH + H+ (R05688, EC 1.1.1.267). Catalysed by 1-deoxy-D-xylulose-5-phosphate reductoisomerase: dxr (FIU93_19520).
3) 2-C-Methyl-D-erythritol 4-phosphate => 4-(Cytidine 5'-diphospho)-2-C-methyl-D-erythritol. 2-C-Methyl-D-erythritol 4-phosphate + CTP <=> 4-(Cytidine 5'-diphospho)-2-C-methyl-D-erythritol + Diphosphate (R05633, EC 2.7.7.60). Catalysed by 2-C-methyl-D-erythritol 4-phosphate cytidylyltransferase / 2-C-methyl-D-erythritol 2,4-cyclodiphosphate synthase: ispDF (FIU93_20090).
4) 4-(Cytidine 5'-diphospho)-2-C-methyl-D-erythritol => 2-Phospho-4-(cytidine 5'-diphospho)-2-C-methyl-D-erythritol. 4-(Cytidine 5'-diphospho)-2-C-methyl-D-erythritol + ATP <=> 2-Phospho-4-(cytidine 5'-diphospho)-2-C-methyl-D-erythritol + ADP (R05634, EC 2.7.1.148). Catalysed by 4-diphosphocytidyl-2-C-methyl-D-erythritol kinase: ispE (FIU93_17605).
5) 2-Phospho-4-(cytidine 5'-diphospho)-2-C-methyl-D-erythritol => 2-C-Methyl-D-erythritol 2,4-cyclodiphosphate. 2-Phospho-4-(cytidine 5'-diphospho)-2-C-methyl-D-erythritol <=> 2-C-Methyl-D-erythritol 2,4-cyclodiphosphate + CMP (R05637, EC 4.6.1.12). Catalysed by 2-C-methyl-D-erythritol 4-phosphate cytidylyltransferase / 2-C-methyl-D-erythritol 2,4-cyclodiphosphate synthase: ispDF.
6) 2-C-Methyl-D-erythritol 2,4-cyclodiphosphate => 1-Hydroxy-2-methyl-2-butenyl 4-diphosphate. 2-C-Methyl-D-erythritol 2,4-cyclodiphosphate + 2 Reduced ferredoxin <=> 1-Hydroxy-2-methyl-2-butenyl 4-diphosphate + H2O + 2 Oxidized ferredoxin (R08689, EC 1.17.7.1). Catalysed by (E)-4-hydroxy-3-methylbut-2-enyl-diphosphate synthase: ispG (FIU93_07965). Alternatively: 1-Hydroxy-2-methyl-2-butenyl 4-diphosphate + H2O + Oxidized flavodoxin <=> 2-C-Methyl-D-erythritol 2,4-cyclodiphosphate + Reduced flavodoxin (R10859, EC 1.17.7.3). Catalysed by (E)-4-hydroxy-3-methylbut-2-enyl-diphosphate synthase: ispG.
7) 1-Hydroxy-2-methyl-2-butenyl 4-diphosphate => Isopentenyl diphosphate. 1-Hydroxy-2-methyl-2-butenyl 4-diphosphate + 2 Reduced ferredoxin + 2 H+ <=> Isopentenyl diphosphate + 2 Oxidized ferredoxin + H2O (R05884, EC 1.17.7.4). Catalysed by 4-hydroxy-3-methylbut-2-en-1-yl diphosphate reductase: ispH (FIU93_00640).
8) Isopentenyl diphosphate <=> Dimethylallyl diphosphate. Reaction R01123. No gene is listed for this step.

C10-C20 isoprenoid biosynthesis, bacteria (module M00364, partly present):
1) Dimethylallyl diphosphate + Isopentenyl diphosphate => Geranyl diphosphate. Dimethylallyl diphosphate + Isopentenyl diphosphate <=> Diphosphate + Geranyl diphosphate (R01658, EC 2.5.1.1). Catalysed by farnesyl diphosphate synthase: FIU93_06565.
2) Geranyl diphosphate + Isopentenyl diphosphate => trans,trans-Farnesyl diphosphate. Geranyl diphosphate + Isopentenyl diphosphate <=> Diphosphate + trans,trans-Farnesyl diphosphate (R02003, EC 2.5.1.10). Catalysed by farnesyl diphosphate synthase: FIU93_06565.
3) trans,trans-Farnesyl diphosphate + Isopentenyl diphosphate => Geranylgeranyl diphosphate. Reaction R02061. No gene is listed for this step.

Further reactions:
* Acetyl-CoA <=> Acetoacetyl-CoA. 2 Acetyl-CoA <=> CoA + Acetoacetyl-CoA (R00238, EC 2.3.1.9). Catalysed by acetyl-CoA C-acetyltransferase: pcaF1 (FIU93_01705), thlA1 (FIU93_05105), phbA (FIU93_06615), bktB (FIU93_14180), fadA (FIU93_27950), thlA2 (FIU93_29195).
* (S)-3-Hydroxy-3-methylglutaryl-CoA <=> (R)-Mevalonate. (R)-Mevalonate + CoA + 2 NAD+ <=> (S)-3-Hydroxy-3-methylglutaryl-CoA + 2 NADH + 2 H+ (R02081, EC 1.1.1.88). Catalysed by hydroxymethylglutaryl-CoA reductase: mvaA (FIU93_07605).
* trans-Anhydromevalonate 5-phosphate => Isopentenyl phosphate. trans-Anhydromevalonate 5-phosphate <=> Isopentenyl phosphate + CO2 (R12895, EC 4.1.1.126). Catalysed by flavin prenyltransferase: bsdB (FIU93_29405).
* 1-Hydroxy-2-methyl-2-butenyl 4-diphosphate => Dimethylallyl diphosphate. Dimethylallyl diphosphate + 2 Oxidized ferredoxin + H2O <=> 1-Hydroxy-2-methyl-2-butenyl 4-diphosphate + 2 Reduced ferredoxin + 2 H+ (R08210, EC 1.17.7.4). Catalysed by 4-hydroxy-3-methylbut-2-en-1-yl diphosphate reductase: ispH.
* trans,trans-Farnesyl diphosphate => di-trans,poly-cis-Undecaprenyl diphosphate. trans,trans-Farnesyl diphosphate + 8 Isopentenyl diphosphate <=> di-trans,poly-cis-Undecaprenyl diphosphate + 8 Diphosphate (R06447, EC 2.5.1.31). Catalysed by undecaprenyl diphosphate synthase: uppS (FIU93_19510).
* trans,trans-Farnesyl diphosphate => all-trans-Octaprenyl diphosphate. trans,trans-Farnesyl diphosphate + 5 Isopentenyl diphosphate <=> all-trans-Octaprenyl diphosphate + 5 Diphosphate (R09248, EC 2.5.1.90). Catalysed by octaprenyl-diphosphate synthase: ispB (FIU93_17600).
